# A6K3N9
Organism: Rattus norvegicus (translated from human by orthology)
Identifier: A6K3N9

Regulation collected from pathway and interaction resources:
Signalling regulators without a cited paper, each inhibits A6K3N9: Rgma [KEGG]
E2f4 regulates transcription of A6K3N9 [HTRIdb; PMID 17531812]
Fos (Protein c-Fos) induces transcription of A6K3N9 [PAZAR, TRRUST, DoRothEA confidence A; PMID 22721266]
Taf1 induces transcription of A6K3N9 [TRRUST; PMID 22721266]
Yy1 induces transcription of A6K3N9 [TRRUST, DoRothEA confidence D; PMID 22721266]